Heparin biosynthesis in Aptenodytes patagonicus

Class: Glycan metabolism. Proteins placed by automatic annotation (unreviewed entries).

Member: heparosan-N-sulfate-glucuronate 5-epimerase (EC 5.1.3.17). Genes: Glce (FQA23_0009035, A0A8J4P7S0)
  [heparosan-N-sulfate](n) = [heparan-N-sulfate](n) [RHEA:20197]
Member: [heparan sulfate]-glucosamine N-sulfotransferase (EC 2.8.2.8). Genes: NDST1 (FQA23_0010436, A0A8J4KZH0)
  alpha-D-glucosaminyl-[heparan sulfate](n) + 3'-phosphoadenylyl sulfate = N-sulfo-alpha-D-glucosaminyl-[heparan sulfate](n) + adenosine 3',5'-bisphosphate + 2 H(+) [RHEA:21980]
Other members. Genes: NDST2 (FQA23_0011769, A0A8J4PCG7), NDST4 (FQA23_0003708, A0A8J4UI42)
